# Pentose phosphate pathway - Thermofilum pendens
KEGG pathway tpe00030
Organism: Thermofilum pendens (Prokaryotes > Archaea > Thermoproteota > Thermofilum)
Genes are placed on KEGG's reference pathway by orthology. The organism may not use every step.
Class: Metabolism > Carbohydrate metabolism

## Pentose phosphate pathway, archaea, fructose-6P => ribose-5P (module M00580, complete in this genome)
1) D-Fructose 6-phosphate <=> D-arabino-Hex-3-ulose 6-phosphate. D-arabino-Hex-3-ulose 6-phosphate <=> D-Fructose 6-phosphate (R05339, EC 5.3.1.27). Catalysed by 6-phospho-3-hexuloisomerase: Tpen_0479.
2) D-arabino-Hex-3-ulose 6-phosphate <=> D-Ribulose 5-phosphate. D-Ribulose 5-phosphate + Formaldehyde <=> D-arabino-Hex-3-ulose 6-phosphate (R05338, EC 4.1.2.43). Catalysed by 3-hexulose-6-phosphate synthase: Tpen_0372.
3) D-Ribulose 5-phosphate <=> D-Ribose 5-phosphate. D-Ribose 5-phosphate <=> D-Ribulose 5-phosphate (R01056, EC 5.3.1.6). Catalysed by ribose 5-phosphate isomerase A: Tpen_0327; ribose 5-phosphate isomerase B: Tpen_1241.

## Further reactions
D-Fructose 6-phosphate <=> alpha-D-Glucose 6-phosphate. alpha-D-Glucose 6-phosphate <=> D-Fructose 6-phosphate (R13199, EC 5.3.1.9). Catalysed by glucose/mannose-6-phosphate isomerase: Tpen_0660.
alpha-D-Glucose 6-phosphate <=> beta-D-Glucose 6-phosphate (R02739, EC 5.3.1.9). Catalysed by glucose/mannose-6-phosphate isomerase: Tpen_0660.
D-Fructose 1,6-bisphosphate <=> D-Glyceraldehyde 3-phosphate. D-Fructose 1,6-bisphosphate <=> Glycerone phosphate + D-Glyceraldehyde 3-phosphate (R01068, EC 4.1.2.13). Catalysed by fructose 1,6-bisphosphate aldolase/phosphatase: Tpen_0196; fructose-bisphosphate aldolase, class I: Tpen_0837, Tpen_1648.
D-Ribose 5-phosphate <=> 5-Phospho-alpha-D-ribose 1-diphosphate. ATP + D-Ribose 5-phosphate <=> AMP + 5-Phospho-alpha-D-ribose 1-diphosphate (R01049, EC 2.7.6.1). Catalysed by ribose-phosphate pyrophosphokinase: Tpen_0317, Tpen_0386.
D-Glyceraldehyde => D-Glycerate. D-Glyceraldehyde + H2O + Oxidized ferredoxin <=> D-Glycerate + H+ + Reduced ferredoxin (R08571, EC 1.2.7.5). Catalysed by aldehyde:ferredoxin oxidoreductase: Tpen_0094, Tpen_0176, Tpen_1817, Tpen_1413.
D-Fructose 1,6-bisphosphate => D-Fructose 6-phosphate. D-Fructose 1,6-bisphosphate + H2O <=> D-Fructose 6-phosphate + Orthophosphate (R00762, EC 3.1.3.11). Catalysed by fructose 1,6-bisphosphate aldolase/phosphatase: Tpen_0196.
alpha-D-Glucose 6-phosphate <=> beta-D-Fructose 6-phosphate (R02740, EC 5.3.1.9). Catalysed by glucose/mannose-6-phosphate isomerase: Tpen_0660.
D-Gluconic acid => 6-Phospho-D-gluconate. ATP + D-Gluconic acid <=> ADP + 6-Phospho-D-gluconate (R01737, EC 2.7.1.12). Catalysed by gluconokinase: Tpen_1616, Tpen_1622.
D-Glycerate => 2-Phospho-D-glycerate. D-Glycerate + ATP <=> 2-Phospho-D-glycerate + ADP (R08572, EC 2.7.1.165). Catalysed by glycerate 2-kinase: Tpen_0207.
2-Deoxy-D-ribose 5-phosphate <=> D-Glyceraldehyde 3-phosphate. 2-Deoxy-D-ribose 5-phosphate <=> D-Glyceraldehyde 3-phosphate + Acetaldehyde (R01066, EC 4.1.2.4). Catalysed by deoxyribose-phosphate aldolase: Tpen_0763.
D-Ribose 1,5-bisphosphate <=> D-Ribulose 1,5-bisphosphate (R10555, EC 5.3.1.29). Catalysed by ribose 1,5-bisphosphate isomerase: Tpen_0384.
alpha-D-Ribose 1-phosphate => D-Ribose 1,5-bisphosphate. alpha-D-Ribose 1-phosphate + ATP <=> D-Ribose 1,5-bisphosphate + ADP (R13089, EC 2.7.1.239). Catalysed by alpha-D-ribose-1-phosphate 5-kinase (ATP): Tpen_0752, Tpen_1649.

## Modules complete in this genome
PRPP biosynthesis, ribose-5P => PRPP (M00005)
Pentose phosphate pathway, archaea, fructose-6P => ribose-5P (M00580)
Pentose bisphosphate pathway (nucleoside degradation), archaea, nucleoside/NMP => 3-PGA/glycerone phosphate (M00968)
